Sulfur metabolism in Loktanella rosea DSM 29591
Subsystem of EMBL GEMs Loktanella rosea DSM 29591, a genome-scale metabolic model of Loktanella rosea DSM 29591. It holds 4 reactions and 2 genes.
The model file names no subsystems; reactions are grouped by the subsystem or pathway that their identifiers have in BiGG, VMH, KEGG or MetaCyc, so a group may be only a fragment of its pathway.

1. FMNH2 dependent monooxygenase (FDMOtau)
   Reduced FMN + O2 + Taurine => Aminoacetaldehyde + FMN + H+ + H2O + Sulfite  (cytosol)
   Genes: WP_076658045.1

2. Aminoacetaldehyde oxidation (ALDD31)
   Aminoacetaldehyde + H2O + NAD+ => Glycine + 2 H+ + NADH  (cytosol)
   Genes: WP_076660899.1

3. Thiosulfate Reductase (TSULR3e), EC 2.8.1.3
   2 Reduced glutathione + Thiosulfate <=> Oxidized glutathione + Hydrogen sulfide + Sulfite  (cytosol)

4. Sulfite reductase (menaquinol) periplasmic (SULR2pp)
   3 Menaquinol 8 [cytosol] + 2 H+ [periplasm] + Sulfite [periplasm] => 3 Menaquinone 8 [cytosol] + 3 H2O [periplasm] + Hydrogen sulfide [periplasm]

Genes: WP_076660899.1, WP_076658045.1